# Arginine and proline metabolism - Scylla paramamosain (green mud crab)
KEGG pathway sprm00330
Organism: Scylla paramamosain (green mud crab) (Eukaryotes > Animals > other Arthropods > Crustaceans)
Derived from the reference map by orthology, which does not show that the pathway is active here.
Only part of this genome's gene assignments is listed here.
Class: Metabolism > Amino acid metabolism

## Polyamine biosynthesis, arginine => ornithine => putrescine (module M00134, complete in this genome)
1. L-Arginine => L-Ornithine. L-Arginine + H2O <=> L-Ornithine + Urea (R00551, EC 3.5.3.1). Catalysed by arginase: 135115349.
2. L-Ornithine => Putrescine. L-Ornithine <=> Putrescine + CO2 (R00670, EC 4.1.1.17). Catalysed by ornithine decarboxylase: 135104415.

## Proline biosynthesis, glutamate => proline (module M00015, partly present)
1. L-Glutamate => L-Glutamyl 5-phosphate. ATP + L-Glutamate <=> ADP + L-Glutamyl 5-phosphate (R00239, EC 2.7.2.11). Catalysed by delta-1-pyrroline-5-carboxylate synthetase: P5CS (135096472).
2. L-Glutamyl 5-phosphate => L-Glutamate 5-semialdehyde. L-Glutamate 5-semialdehyde + Orthophosphate + NADP+ <=> L-Glutamyl 5-phosphate + NADPH + H+ (R03313, EC 1.2.1.41). Catalysed by delta-1-pyrroline-5-carboxylate synthetase: P5CS.
3. L-Glutamate 5-semialdehyde <=> (S)-1-Pyrroline-5-carboxylate. L-Glutamate 5-semialdehyde <=> (S)-1-Pyrroline-5-carboxylate + H2O (R03314). Non-enzymatic.
4. (S)-1-Pyrroline-5-carboxylate <=> L-Proline. Reaction R01251.

## Proline metabolism (module M00972, partly present)
1. L-Ornithine <=> L-Glutamate 5-semialdehyde. L-Ornithine + 2-Oxoglutarate <=> L-Glutamate 5-semialdehyde + L-Glutamate (R00667, EC 2.6.1.13). Catalysed by ornithine--oxo-acid transaminase: 135094651.
2. L-Glutamate 5-semialdehyde <=> (S)-1-Pyrroline-5-carboxylate. L-Glutamate 5-semialdehyde <=> (S)-1-Pyrroline-5-carboxylate + H2O (R03314). Non-enzymatic.
3. (S)-1-Pyrroline-5-carboxylate <=> L-Proline. Reaction R01248 or R01251.
4. L-Proline => (S)-1-Pyrroline-5-carboxylate. L-Proline + Quinone <=> (S)-1-Pyrroline-5-carboxylate + Hydroquinone (R01253, EC 1.5.5.2). Catalysed by proline dehydrogenase: slgA (135091662).

## Further reactions
S-Adenosyl-L-methionine => S-Adenosylmethioninamine. S-Adenosyl-L-methionine + H+ <=> S-Adenosylmethioninamine + CO2 (R00178, EC 4.1.1.50). Catalysed by S-adenosylmethionine decarboxylase: SamDC (135107011).
N4-Acetylaminobutanal => 4-Acetamidobutanoate. N4-Acetylaminobutanal + NAD+ + H2O <=> 4-Acetamidobutanoate + NADH + H+ (R05050, EC 1.2.1.3). Catalysed by aldehyde dehydrogenase family 9 member A1: 135093019; aldehyde dehydrogenase family 7 member A1: Aldh7A1 (135102320).
4-Aminobutanoate => Homocarnosine. Homocarnosine + H2O <=> 4-Aminobutanoate + L-Histidine (R01992, EC 3.4.13.18). Catalysed by cytosolic nonspecific dipeptidase: Cndp2 (135104201).
4-Aminobutyraldehyde => 4-Aminobutanoate. 4-Aminobutyraldehyde + NADP+ + H2O <=> 4-Aminobutanoate + NADPH + H+ (R01986, EC 1.2.1.3). Catalysed by aldehyde dehydrogenase family 9 member A1: 135093019; aldehyde dehydrogenase family 7 member A1: Aldh7A1.
4-Aminobutyraldehyde => 4-Aminobutanoate. 4-Aminobutyraldehyde + NAD+ + H2O <=> 4-Aminobutanoate + NADH + H+ (R02549, EC 1.2.1.3). Catalysed by aldehyde dehydrogenase family 9 member A1: 135093019; aldehyde dehydrogenase family 7 member A1: Aldh7A1.
S-Adenosylmethioninamine + Spermidine => Spermine. S-Adenosylmethioninamine + Spermidine <=> 5'-Methylthioadenosine + Spermine (R02869, EC 2.5.1.22). Catalysed by spermine synthase: Sms (135092239).
L-erythro-4-Hydroxyglutamate => (4R)-4-Hydroxy-2-oxoglutarate. L-erythro-4-Hydroxyglutamate + 2-Oxoglutarate <=> (4R)-4-Hydroxy-2-oxoglutarate + L-Glutamate (R05052, EC 2.6.1.1). Catalysed by aspartate aminotransferase, mitochondrial: Got2 (135090379).
D-Proline => 1-Pyrroline-2-carboxylate. D-Proline + Oxygen <=> 1-Pyrroline-2-carboxylate + Hydrogen peroxide (R02894, EC 1.4.3.3). Catalysed by D-amino-acid oxidase: Daao2 (135112315).

## Modules complete in this genome
Polyamine biosynthesis, arginine => ornithine => putrescine (M00134)
